A KEGG organism pathway
Organism: Janthinobacterium rivuli (Prokaryotes > Bacteria > Betaproteobacteria > Janthinobacterium)
Genes are placed on KEGG's reference pathway by orthology. The organism may not use every step.

Interactions and regulation (reference wiring, genes placed by orthology)
- Key: -> activation, -| inhibition, => induced expression, =| repressed expression, --- binding, -+- dissociation, ..> indirect effect, -/- lost interaction, ... state change.
- P9875_05300 [MMAB] -> Cob(II)alamin (binding/association)

Genes
- P9875_05300: cob(I)yrinic acid a,c-diamide adenosyltransferase [K00798; EC 2.5.1.17]
- metH (P9875_04870): methionine synthase [K00548; EC 2.1.1.13]

Name of this pathway: Cobalamin transport and metabolism - Janthinobacterium rivuli
KEGG pathway jri04980
Class: Organismal Systems > Digestive system
